Target: MAP2K6
Organism: Homo sapiens
Evidence: text mining, prediction, high-throughput screens or automatic expansion of pathway diagrams; not curated as such by hand
Identifier: P52564
Protein name: Dual specificity mitogen-activated protein kinase kinase 6

Text-mined or predicted regulation:
Transcription factors without a cited paper, each regulates transcription of MAP2K6: CEBPA, CTCF, EGR1, ETS1, FOXP1, GATA3, HNF4A, RUNX1, STAT1 [PAZAR, DoRothEA confidence D]; FOXA1 [JASPAR, PAZAR, DoRothEA confidence C]; GATA2 [ENCODE-proximal, HOCOMOCO, PAZAR, DoRothEA confidence C]; LEF1, SNAPC4, THAP11 [ReMap, DoRothEA confidence D]; TP53 [HOCOMOCO, PAZAR, DoRothEA confidence C]
Phosphorylation at Ser207 by PAK1 [NCI-PID; PMID 11304531, 11309380, 14970210, 15677464, 7592586]; MAP3K20 [NCI-PID; PMID 11042189, 14697338]; GADD45B [NCI-PID; PMID 11175814, 12213961]; GADD45G [NCI-PID; PMID 11175814, 12213961]; TAOK1 [NCI-PID; PMID 17396146, 9786855]; TAOK3 [NCI-PID; PMID 17396146, 9786855]; BRAF [NCI-PID; PMID 16157584]; PKN1 [NCI-PID; PMID 11238375]; MAP3K10 [NCI-PID; PMID 9639556]; PRKACA [NCI-PID; PMID 21402774]
Phosphorylation at Thr211 by PAK1 [NCI-PID; PMID 11304531, 11309380, 14970210, 15677464, 7592586]; TAOK2 [NCI-PID; PMID 17396146, 9786855]; MAP3K20 [NCI-PID; PMID 11042189, 14697338]; GADD45B [NCI-PID; PMID 11175814, 12213961]; GADD45G [NCI-PID; PMID 11175814, 12213961]; TAOK1 [NCI-PID; PMID 17396146, 9786855]; TAOK3 [NCI-PID; PMID 17396146, 9786855]; BRAF [NCI-PID; PMID 16157584]; PKN1 [NCI-PID; PMID 11238375]; MAP3K10 [NCI-PID; PMID 9639556]; PRKACA [NCI-PID; PMID 21402774]; MAP3K5 [Reactome]